# Phenylalanine, tyrosine and tryptophan biosynthesis - Desulfovibrio ferrophilus
KEGG pathway dfl00400
Organism: Desulfovibrio ferrophilus (Prokaryotes > Bacteria > Thermodesulfobacteriota > Desulfovibrio)
Genes are placed on KEGG's reference pathway by orthology. The organism may not use every step.
Class: Metabolism > Amino acid metabolism

## Tryptophan biosynthesis, chorismate => tryptophan (module M00023, complete in this genome)
Step 1: Chorismate => Anthranilate. Chorismate + Ammonia <=> Anthranilate + Pyruvate + H2O (R00985, EC 4.1.3.27). Catalysed by anthranilate synthase component I: trpE (DFE_3011); anthranilate synthase component II: DFE_3012. Alternatively: Chorismate + L-Glutamine <=> Anthranilate + Pyruvate + L-Glutamate (R00986, EC 4.1.3.27). Catalysed by anthranilate synthase component I: trpE; anthranilate synthase component II: DFE_3012.
Step 2: Anthranilate <=> N-(5-Phospho-D-ribosyl)anthranilate. N-(5-Phospho-D-ribosyl)anthranilate + Diphosphate <=> Anthranilate + 5-Phospho-alpha-D-ribose 1-diphosphate (R01073, EC 2.4.2.18). Catalysed by anthranilate phosphoribosyltransferase: DFE_3013.
Step 3: N-(5-Phospho-D-ribosyl)anthranilate <=> 1-(2-Carboxyphenylamino)-1-deoxy-D-ribulose 5-phosphate (R03509, EC 5.3.1.24). Catalysed by phosphoribosylanthranilate isomerase: trpF (DFE_0114), trpF (DFE_3015).
Step 4: 1-(2-Carboxyphenylamino)-1-deoxy-D-ribulose 5-phosphate <=> Indoleglycerol phosphate. 1-(2-Carboxyphenylamino)-1-deoxy-D-ribulose 5-phosphate <=> Indoleglycerol phosphate + CO2 + H2O (R03508, EC 4.1.1.48). Catalysed by indole-3-glycerol phosphate synthase: DFE_3014.
Step 5: Indoleglycerol phosphate <=> L-Tryptophan. L-Serine + Indoleglycerol phosphate <=> L-Tryptophan + D-Glyceraldehyde 3-phosphate + H2O (R02722, EC 4.2.1.20). Catalysed by tryptophan synthase alpha chain: DFE_3017; tryptophan synthase beta chain: DFE_3016, DFE_3035.

## Shikimate pathway, phosphoenolpyruvate + erythrose-4P => chorismate (module M00022, partly present)
Step 1: Phosphoenolpyruvate + D-Erythrose 4-phosphate => 2-Dehydro-3-deoxy-D-arabino-heptonate 7-phosphate. Reaction R01826. No gene is listed for this step.
Step 2: 2-Dehydro-3-deoxy-D-arabino-heptonate 7-phosphate => 3-Dehydroquinate. Reaction R03083. No gene is listed for this step.
Step 3: 3-Dehydroquinate <=> 3-Dehydroshikimate. 3-Dehydroquinate <=> 3-Dehydroshikimate + H2O (R03084, EC 4.2.1.10). Catalysed by 3-dehydroquinate dehydratase II: DFE_0976.
Step 4: 3-Dehydroshikimate <=> Shikimate. Reaction R02413. No gene is listed for this step.
Step 5: Shikimate => Shikimate 3-phosphate. ATP + Shikimate <=> ADP + Shikimate 3-phosphate (R02412, EC 2.7.1.71). Catalysed by shikimate kinase: aroK (DFE_0185), aroK (DFE_2361).
Step 6: Shikimate 3-phosphate <=> 5-O-(1-Carboxyvinyl)-3-phosphoshikimate. Phosphoenolpyruvate + Shikimate 3-phosphate <=> Orthophosphate + 5-O-(1-Carboxyvinyl)-3-phosphoshikimate (R03460, EC 2.5.1.19). Catalysed by 3-phosphoshikimate 1-carboxyvinyltransferase: aroA (DFE_3009).
Step 7: 5-O-(1-Carboxyvinyl)-3-phosphoshikimate => Chorismate. 5-O-(1-Carboxyvinyl)-3-phosphoshikimate <=> Chorismate + Orthophosphate (R01714, EC 4.2.3.5). Catalysed by chorismate synthase: DFE_3088.

## Phenylalanine biosynthesis, chorismate => phenylpyruvate => phenylalanine (module M00024, partly present)
Step 1: Chorismate <=> Prephenate (R01715, EC 5.4.99.5). Catalysed by chorismate mutase / prephenate dehydratase: DFE_3007; chorismate mutase / prephenate dehydrogenase: DFE_3010.
Step 2: Prephenate => Phenylpyruvate. Prephenate <=> Phenylpyruvate + H2O + CO2 (R01373, EC 4.2.1.51). Catalysed by chorismate mutase / prephenate dehydratase: DFE_3007.
Step 3: Phenylpyruvate <=> L-Phenylalanine. L-Phenylalanine + 2-Oxoglutarate <=> Phenylpyruvate + L-Glutamate (R00694, EC 2.6.1.1, 2.6.1.9). Catalysed by aspartate aminotransferase: DFE_2728; histidinol-phosphate aminotransferase: hisC (DFE_2203), DFE_2996; aspartate aminotransferase: DFE_2067.

## Tyrosine biosynthesis, chorismate => HPP => tyrosine (module M00025, partly present)
Step 1: Chorismate <=> Prephenate. Reaction R01715 (DFE_3007, DFE_3010), as in step 1 of module M00024.
Step 2: Prephenate <=> 3-(4-Hydroxyphenyl)pyruvate. Prephenate + NAD+ <=> 3-(4-Hydroxyphenyl)pyruvate + CO2 + NADH + H+ (R01728, EC 1.3.1.12). Catalysed by chorismate mutase / prephenate dehydrogenase: DFE_3010.
Step 3: 3-(4-Hydroxyphenyl)pyruvate <=> L-Tyrosine. L-Tyrosine + 2-Oxoglutarate <=> 3-(4-Hydroxyphenyl)pyruvate + L-Glutamate (R00734, EC 2.6.1.1, 2.6.1.9). Catalysed by aspartate aminotransferase: DFE_2728; histidinol-phosphate aminotransferase: hisC, DFE_2996; aspartate aminotransferase: DFE_2067.

## Further reactions
L-Arogenate => L-Phenylalanine. L-Arogenate <=> L-Phenylalanine + H2O + CO2 (R00691, EC 4.2.1.51). Catalysed by chorismate mutase / prephenate dehydratase: DFE_3007.
Indoleglycerol phosphate <=> Indole. Indoleglycerol phosphate <=> Indole + D-Glyceraldehyde 3-phosphate (R02340, EC 4.2.1.20). Catalysed by tryptophan synthase alpha chain: DFE_3017; tryptophan synthase beta chain: DFE_3016, DFE_3035.
Indole => L-Tryptophan. L-Serine + Indole <=> L-Tryptophan + H2O (R00674, EC 4.2.1.20). Catalysed by tryptophan synthase alpha chain: DFE_3017; tryptophan synthase beta chain: DFE_3016, DFE_3035.
6-Deoxy-5-ketofructose 1-phosphate + L-Aspartate 4-semialdehyde => 2-Amino-3,7-dideoxy-D-threo-hept-6-ulosonic acid. L-Aspartate 4-semialdehyde + 6-Deoxy-5-ketofructose 1-phosphate <=> 2-Amino-3,7-dideoxy-D-threo-hept-6-ulosonic acid + Hydroxypyruvaldehyde phosphate (R08568, EC 2.2.1.10). Catalysed by fructose-bisphosphate aldolase / 2-amino-3,7-dideoxy-D-threo-hept-6-ulosonate synthase: DFE_1897, DFE_3005.
2-Amino-3,7-dideoxy-D-threo-hept-6-ulosonic acid => 3-Dehydroquinate. 2-Amino-3,7-dideoxy-D-threo-hept-6-ulosonic acid + H2O + NAD+ <=> 3-Dehydroquinate + Ammonia + NADH + H+ (R08569, EC 1.4.1.24). Catalysed by 3-dehydroquinate synthase II: DFE_3006.

## Modules complete in this genome
Tryptophan biosynthesis, chorismate => tryptophan (M00023)
